DTDP-L-rhamnose biosynthesis in Aristophania vespae

Class: Carbohydrate biosynthesis. Proteins placed by automatic annotation (unreviewed entries).

Member: dTDP-4-dehydrorhamnose 3,5-epimerase (EC 5.1.3.13). Genes: rfbC (GT348_08440, A0A6P1NFM9)
  dTDP-4-dehydro-6-deoxy-alpha-D-glucose = dTDP-4-dehydro-beta-L-rhamnose [RHEA:16969]
Member: dTDP-4-dehydrorhamnose reductase (EC 1.1.1.133). Genes: rfbD (GT348_08435, A0A6P1NH93)
  dTDP-beta-L-rhamnose + NADP(+) = dTDP-4-dehydro-beta-L-rhamnose + NADPH + H(+) [RHEA:21796]
